Cyclin D associated events in G1

Organism: Caenorhabditis elegans
Source: Reactome R-CEL-69231

Inferred computationally, by protein orthology, from the curated human pathway; names of forms and residue numbers follow that pathway's proteins.

Part of: G1 Phase
Sub-pathways:
- Drug-mediated inhibition of CDK4/CDK6 activity

Steps in order:

(1) Formation of CDK4/6:CCND complexes
Inputs: CDK4,CDK6 + cyd-1
Outputs: CDK4,CDK6:CCND
Location: cytosol
Where:
  CDK4,CDK6 = any of CDK4 (cdk-4), CDK6 (cdk-4)
  CDK4,CDK6:CCND = complex of cyd-1, CDK4,CDK6
Evidence (PubMed): 1423597, 10385618, 24515438, 17092340, 11073976, 9448290, 8114739, 12444543, 9106657, 14517297, 9508775
Followed by: step 2, step 3
Leads on, in another pathway, to: CDK4 phosphorylates RUNX2 (in Transcriptional regulation by RUNX2)

(2) Cip/Kip CDK inhibitors bind CDK4/6:CCND complexes
Inputs: Cip/Kip CDKIs + CDK4,CDK6:CCND
Outputs: CDK4,CDK6:CCND:CDKN1A,CDKN1B,(CDKN1C)
Location: cytosol
Where:
  Cip/Kip CDKIs = any of cki-2, Homologues of CDKN1C
  Homologues of CDKN1C = any of cki-2, cki-1
  CDK4,CDK6:CCND:CDKN1A,CDKN1B,(CDKN1C) = complex of Cip/Kip CDKIs, CDK4,CDK6:CCND
Evidence (PubMed): 18710949, 24515438, 17092340, 9106657, 14517297, 20843055
Followed by: step 3

(3) Translocation of CDK4/6:CCND complexes from the cytoplasm to the nucleus
Inputs: CDK4,CDK6:CCND:CDKN1A,CDKN1B,(CDKN1C); CDK4,CDK6:CCND; (CDK4,CDK6:CCND:p-Y88-CDKN1B) [cytosol]
Outputs: CDK4,CDK6:CCND:CDKN1A,CDKN1B,(CDKN1C); CDK4,CDK6:CCND; (CDK4,CDK6:CCND:p-Y88-CDKN1B) [nucleoplasm]
Where:
  CDK4,CDK6:CCND:CDKN1A,CDKN1B,(CDKN1C); CDK4,CDK6:CCND; (CDK4,CDK6:CCND:p-Y88-CDKN1B) = any of CDK4,CDK6:CCND:CDKN1A,CDKN1B,(CDKN1C), CDK4:CCND, CDK6:CCND, CDK4,CDK6:CCND:p-Y88-CDKN1B
  CDK4:CCND = any of CDK4:CCND1, CDK4:CCND2, CDK4:CCND3
  CDK4:CCND1 = complex of cyd-1, CDK4 (cdk-4)
  CDK4:CCND2 = complex of cyd-1, CDK4 (cdk-4)
  CDK4:CCND3 = complex of CDK4 (cdk-4), cyd-1
  CDK6:CCND = any of CDK6:CCND1, CDK6:CCND2, CDK6:CCND3
  CDK6:CCND1 = complex of cyd-1, CDK6 (cdk-4)
  CDK6:CCND2 = complex of cyd-1, CDK6 (cdk-4)
  CDK6:CCND3 = complex of CDK6 (cdk-4), cyd-1
  CDK4,CDK6:CCND:p-Y88-CDKN1B = complex of phospho-cki-2 {O4'-phospho-L-tyrosine at 88}, CDK4,CDK6:CCND
Evidence (PubMed): 11231573, 15579463, 21423214, 18827403, 9042862, 9106657, 16195327, 14517297
Follows, from another pathway: PTK6 phosphorylates CDKN1B (in SCF(Skp2)-mediated degradation of p27/p21)
Followed by: step 4

(4) CDK4/6:CCND complexes are activated by T-loop phosphorylation of CDK4/6
Inputs: ATP + CDK4,CDK6:CCND:CDKN1A,CDKN1B,(CDKN1C); CDK4,CDK6:CCND; (CDK4,CDK6:CCND:p-Y88-CDKN1B)
Outputs: ADP + p-T172-CDK4,p-T177-CDK6:CCND:CDKN1A,CDKN1B,(CDKN1C); p-T172-CDK4,p-T177-CDK6:CCND; (p-T172-CDK4,p-T177-CDK6:CCND:p-Y88-CDKN1B)
Location: nucleoplasm
Enzyme or catalyst: CAK, protein serine/threonine kinase activity (EC 2.7.11.-)
Where:
  p-T172-CDK4,p-T177-CDK6:CCND:CDKN1A,CDKN1B,(CDKN1C); p-T172-CDK4,p-T177-CDK6:CCND; (p-T172-CDK4,p-T177-CDK6:CCND:p-Y88-CDKN1B) = any of p-T172-CDK4,p-T177-CDK6:CCND:CDKN1A,CDKN1B,(CDKN1C), p-T177-CDK6:CCND, p-T172-CDK4:CCND, p-T172-CDK4,p-T177-CDK6:CCND:p-Y88-CDKN1B
  p-T172-CDK4,p-T177-CDK6:CCND:CDKN1A,CDKN1B,(CDKN1C) = complex of p-T172-CDK4,p-T177-CDK6:CCND, CDKN1A,CDKN1B,(CDKN1C)
  p-T172-CDK4,p-T177-CDK6:CCND = complex of cyd-1, p-T172-CDK4,p-T177-CDK6
  p-T172-CDK4,p-T177-CDK6 = any of p-T172-CDK4 (cdk-4), p-T177-CDK6 (cdk-4)
  p-T172-CDK4 (cdk-4): with O-phospho-L-threonine at 172
  p-T177-CDK6 (cdk-4): with O-phospho-L-threonine at 177
  CDKN1A,CDKN1B,(CDKN1C) = any of cki-2, Homologues of CDKN1C
  p-T177-CDK6:CCND = any of p-T177-CDK6:CCND1, p-T177-CDK6:CCND2, p-T177-CDK6:CCND3
  p-T177-CDK6:CCND1 = complex of cyd-1, p-T177-CDK6 (cdk-4)
  p-T177-CDK6:CCND2 = complex of cyd-1, p-T177-CDK6 (cdk-4)
  p-T177-CDK6:CCND3 = complex of cyd-1, p-T177-CDK6 (cdk-4)
  p-T172-CDK4:CCND = any of p-T172-CDK4:CCND1, p-T172-CDK4:CCND2, p-T172-CDK4:CCND3
  p-T172-CDK4:CCND1 = complex of cyd-1, p-T172-CDK4 (cdk-4)
  p-T172-CDK4:CCND2 = complex of cyd-1, p-T172-CDK4 (cdk-4)
  p-T172-CDK4:CCND3 = complex of cyd-1, p-T172-CDK4 (cdk-4)
  p-T172-CDK4,p-T177-CDK6:CCND:p-Y88-CDKN1B = complex of p-T172-CDK4,p-T177-CDK6:CCND, phospho-cki-2 {O4'-phospho-L-tyrosine at 88}
  CAK = complex of CDK7 (cdk-7), cyh-1, mnat-1
Evidence (PubMed): 20107323, 23622515, 19487459, 19075005, 23737759, 8139570, 16782892, 19458076, 7954814
Followed by: step 5, step 13, step 9
Leads on, in another pathway, to: CDK4 inhibitors bind CDK4 (in Drug-mediated inhibition of CDK4/CDK6 activity); CDK6 inhibitors bind CDK6 (in Drug-mediated inhibition of CDK4/CDK6 activity)

(5) Cyclin D:Cdk4/6 mediated phosphorylation of p130 (RBL2) and dissociation of phosphorylated p130 (RBL2) from DP1:E2F4/5 complex
Inputs: RBL2:E2F4,E2F5:TFDP1,TFDP2 + 3 ATP
Outputs: E2F4,E2F5:TFDP1,TFDP2 + 3 ADP + phospho-lin-35(1-1139) {O-phospho-L-threonine at 401, O-phospho-L-serine at 672, O-phospho-L-serine at 1035}
Location: nucleoplasm
Enzyme or catalyst: p-T172-CDK4,p-T177-CDK6:CCND:CDKN1A,CDKN1B,(CDKN1C); p-T172-CDK4,p-T177-CDK6:CCND; (p-T172-CDK4,p-T177-CDK6:CCND:p-Y88-CDKN1B), cyclin-dependent protein serine/threonine kinase activity (EC 2.7.11.22)
Where:
  RBL2:E2F4,E2F5:TFDP1,TFDP2 = complex of E2F4/5, lin-35(1-1139), dpl-1
  E2F4/5 = any of efl-1, Homologues of E2F5
  Homologues of E2F5 = any of efl-2, efl-1
  E2F4,E2F5:TFDP1,TFDP2 = complex of E2F4/5, dpl-1
Evidence (PubMed): 11157749, 9144196
Followed by: step 6, step 8

(6) Phosphorylated p130 (RBL2) binds SCF(Skp2):Cks1 complex
Inputs: phospho-lin-35(1-1139) {O-phospho-L-threonine at 401, O-phospho-L-serine at 672, O-phospho-L-serine at 1035} + CUL1:SKP1:SKP2:CKS1B
Outputs: p-T401,S672,1035-RBL2:SCF(Skp2):Cks1
Location: nucleoplasm
Where:
  CUL1:SKP1:SKP2:CKS1B = complex of CKS1B (Y71G12B.27), CUL1:SKP1:SKP2
  CUL1:SKP1:SKP2 = complex of skr-1, cul-1, skpt-1
  p-T401,S672,1035-RBL2:SCF(Skp2):Cks1 = complex of phospho-lin-35(1-1139) {O-phospho-L-threonine at 401, O-phospho-L-serine at 672, O-phospho-L-serine at 1035}, CUL1:SKP1:SKP2:CKS1B
Evidence (PubMed): 12435635
Follows, from another pathway: Association of Cks1 with SCF(Skp2) complex (in SCF(Skp2)-mediated degradation of p27/p21)
Followed by: step 7

(7) Ubiquitination of p130 (RBL2) by SCF (Skp2)
Inputs: p-T401,S672,1035-RBL2:SCF(Skp2):Cks1 + Ubiquitin
Outputs: Ub-p-T401,S672,1035-RBL2 + CUL1:SKP1:SKP2:CKS1B
Location: nucleoplasm
Enzyme or catalyst: p-T401,S672,1035-RBL2:SCF(Skp2):Cks1, ubiquitin-protein transferase activity (EC 6.3.2.19)
Where:
  Ubiquitin = any of UBB(1-76) (F52C6.3), UBB(77-152) (F52C6.3), UBB(153-228) (F52C6.3), Homologues of UBC(1-76), Homologues of UBC(77-152), Homologues of UBC(153-228), Homologues of UBC(229-304), Homologues of UBC(305-380), Homologues of UBC(381-456), Homologues of UBC(457-532), Homologues of UBC(533-608), Homologues of UBC(609-684)
  Homologues of UBC(1-76) = any of ubq-1, ubq-2
  Homologues of UBC(77-152) = any of ubq-1, ubq-2
  Homologues of UBC(153-228) = any of ubq-1, ubq-2
  Homologues of UBC(229-304) = any of ubq-1, ubq-2
  Homologues of UBC(305-380) = any of ubq-1, ubq-2
  Homologues of UBC(381-456) = any of ubq-1, ubq-2
  Homologues of UBC(457-532) = any of ubq-1, ubq-2
  Homologues of UBC(533-608) = any of ubq-1, ubq-2
  Homologues of UBC(609-684) = any of ubq-1, ubq-2
  Ub-p-T401,S672,1035-RBL2 = complex of phospho-lin-35(1-1139) {O-phospho-L-threonine at 401, O-phospho-L-serine at 672, O-phospho-L-serine at 1035}, Ubiquitin
Evidence (PubMed): 12435635

(8) Dephosphorylation of p107 by PP2A
Inputs: phospho-lin-35(1-1139) {O-phospho-L-threonine at 401, O-phospho-L-serine at 672, O-phospho-L-serine at 1035} + 3 H2O
Outputs: 3 Pi + lin-35(1-1139)
Location: nucleoplasm
Enzyme or catalyst: PP2A, phosphoprotein phosphatase activity (EC 3.1.3.55)
Where:
  PP2A = complex of PPP2R3B,PPP2R2A, PP2A-subunit A, PP2A-catalytic subunit C
  PPP2R3B,PPP2R2A = any of PPP2R3B (F43B10.1), sur-6
  PP2A-subunit A = any of paa-1
  PP2A-catalytic subunit C = any of PPP2CA (let-92)
Evidence (PubMed): 20663872

(9) Cyclin D:CDK4/6 mediated phosphorylation of p107 (RBL1) and dissociation of phosphorylated p107 (p-RBL1) from DP1:E2F4 complex
Inputs: 4 ATP + RBL1:E2F4:TFDP1,TFDP2
Outputs: phospho-lin-35(1-1068) {O-phospho-L-threonine at 369, O-phospho-L-serine at 640, O-phospho-L-serine at 964, O-phospho-L-serine at 975} + E2F4:TFDP1,TFDP2 + 4 ADP
Location: nucleoplasm
Enzyme or catalyst: p-T172-CDK4,p-T177-CDK6:CCND:CDKN1A,CDKN1B,(CDKN1C); p-T172-CDK4,p-T177-CDK6:CCND; (p-T172-CDK4,p-T177-CDK6:CCND:p-Y88-CDKN1B), cyclin-dependent protein serine/threonine kinase activity (EC 2.7.11.22)
Where:
  RBL1:E2F4:TFDP1,TFDP2 = complex of lin-35(1-1068), efl-1, dpl-1
  E2F4:TFDP1,TFDP2 = complex of dpl-1, efl-1
Evidence (PubMed): 7797074, 11884610, 9144196
Followed by: step 10

(10) Dephosphorylation of p107 by PP2A
Inputs: phospho-lin-35(1-1068) {O-phospho-L-threonine at 369, O-phospho-L-serine at 640, O-phospho-L-serine at 964, O-phospho-L-serine at 975} + 4 H2O
Outputs: 4 Pi + lin-35(1-1068)
Location: nucleoplasm
Enzyme or catalyst: PP2A, phosphoprotein phosphatase activity (EC 3.1.3.55)
Evidence (PubMed): 20663872

(11) RB1 translocates to the nucleus
Inputs: lin-35(2-928) [cytosol]
Outputs: lin-35(2-928) [nucleoplasm]
Evidence (PubMed): 8336704
Followed by: step 13, step 12

(12) RB1 binds and inhibits E2F1/2/3:DP1/2 complexes
Inputs: lin-35(2-928) + E2F1,E2F2,E2F3:TFDP1,TFDP2
Outputs: RB1:E2F1,E2F2,E2F3:TFDP1,TFDP2:
Location: nucleoplasm
Negative regulators: Cyclin E:p-T160-CDK2 | p-T172-CDK4,p-T177-CDK6:CCND:CDKN1A,CDKN1B,(CDKN1C); p-T172-CDK4,p-T177-CDK6:CCND; (p-T172-CDK4,p-T177-CDK6:CCND:p-Y88-CDKN1B)
Where:
  E2F1,E2F2,E2F3:TFDP1,TFDP2 = complex of E2F1/E2F3, dpl-1
  E2F1/E2F3 = any of Homologues of E2F1, Homologues of E2F3
  Homologues of E2F1 = any of efl-2, efl-1
  Homologues of E2F3 = any of efl-2, efl-1
  RB1:E2F1,E2F2,E2F3:TFDP1,TFDP2: = complex of lin-35(2-928), E2F1,E2F2,E2F3:TFDP1,TFDP2
  Cyclin E:p-T160-CDK2 = complex of p-T160-CDK2 (cdk-2), cye-1
  p-T160-CDK2 (cdk-2): with O-phospho-L-threonine at 160
Evidence (PubMed): 1828392, 11719808, 8497257, 1828393, 1828394, 8246996, 9190208

(13) Cyclin D:CDK4/6 phosphorylates RB1 and prevents RB1 binding to E2F1/2/3:DP1/2 complexes
Inputs: ATP + lin-35(2-928)
Outputs: ADP + phospho-lin-35(2-928) {O-phospho-L-serine at 230}
Location: nucleoplasm
Enzyme or catalyst: p-T172-CDK4,p-T177-CDK6:CCND:CDKN1A,CDKN1B,(CDKN1C); p-T172-CDK4,p-T177-CDK6:CCND; (p-T172-CDK4,p-T177-CDK6:CCND:p-Y88-CDKN1B), cyclin-dependent protein serine/threonine kinase activity (EC 2.7.11.22)
Negative regulators: p-T177-CDK6:CCND:CDK6 inhibitors | p-T172-CDK4:CCND:CDK4 inhibitors
Where:
  p-T177-CDK6:CCND:CDK6 inhibitors = any of p-T177-CDK6:CCND1:CDK6 inhibitors (CCND1), p-T177-CDK6:CCND2:CDK6 inhibitors (CCND2), p-T177-CDK6:CCND3:CDK6 inhibitors (CCND3)
  p-T177-CDK6:CCND1:CDK6 inhibitors (CCND1) = complex of CDK6 inhibitors (CCND1), p-T177-CDK6:CCND1
  CDK6 inhibitors (CCND1) = any of LY2835219, SCH727965, fascaplysin, PD-0332991, LEE011, P1446A, SHR6390, ebvaciclib
  LY2835219 = abemaciclib [Guide to Pharmacology:7382]
  SCH727965 = dinaciclib [Guide to Pharmacology:7379]
  fascaplysin = fascaplysin [Guide to Pharmacology:5969]
  PD-0332991 = palbociclib [Guide to Pharmacology:7380]
  LEE011 = ribociclib [Guide to Pharmacology:7383]
  P1446A = voruciclib [Guide to Pharmacology:9923]
  SHR6390 = dalpiciclib [Guide to Pharmacology:11189]
  ebvaciclib = PF-06873600 [Guide to Pharmacology:10426]
  p-T177-CDK6:CCND2:CDK6 inhibitors (CCND2) = complex of p-T177-CDK6:CCND2, CDK6 inhibitors (CCND2)
  CDK6 inhibitors (CCND2) = any of PD-0332991, LY2835219, SHR6390
  p-T177-CDK6:CCND3:CDK6 inhibitors (CCND3) = complex of CDK6 inhibitors (CCND3), p-T177-CDK6:CCND3
  CDK6 inhibitors (CCND3) = any of G1T38, G1T28, SHR6390, PD-0332991, P276-00, LEE011
  G1T38 = lerociclib [Guide to Pharmacology:10313]
  G1T28 = trilaciclib [Guide to Pharmacology:9626]
  P276-00 = riviciclib [Guide to Pharmacology:7934]
  p-T172-CDK4:CCND:CDK4 inhibitors = any of p-T172-CDK4:CCND1:CDK4 inhibitors (CCND1), p-T172-CDK4:CCND2:CDK4 inhibitors (CCND2), p-T172-CDK4:CCND3:CDK4 inhibitors (CCND3)
  p-T172-CDK4:CCND1:CDK4 inhibitors (CCND1) = complex of p-T172-CDK4:CCND1, CDK4 inhibitors (CCND1)
  CDK4 inhibitors (CCND1) = any of LY2835219, alvocidib, fascaplysin, G1T38, PD-0332991, R547, RGB-286638, LEE011, P276-00, RO0505124, RO0506220, G1T28, P1446A, SHR6390, K00024, ebvaciclib, milciclib
  alvocidib = alvocidib [Guide to Pharmacology:5680]
  R547 = R547 [Guide to Pharmacology:5707]
  RGB-286638 = RGB-286638 [Guide to Pharmacology:7744]
  RO0505124 = Ro-0505124 [Guide to Pharmacology:8203]
  RO0506220 = Ro-0506220 [PubChem Compound:9933545]
  K00024 = Cdk4 inhibitor [Guide to Pharmacology:5950]
  milciclib = milciclib [Guide to Pharmacology:7938]
  p-T172-CDK4:CCND2:CDK4 inhibitors (CCND2) = complex of CDK4 inhibitors (CCND2), p-T172-CDK4:CCND2
  CDK4 inhibitors (CCND2) = any of LY2835219, SHR6390, PD-0332991
  p-T172-CDK4:CCND3:CDK4 inhibitors (CCND3) = complex of CDK4 inhibitors (CCND3), p-T172-CDK4:CCND3
  CDK4 inhibitors (CCND3) = any of LY2835219, SCH727965, PD-0332991, LEE011, SHR6390
Evidence (PubMed): 31543423, 10499802, 9447971, 10207050, 30711375, 11032757, 24876129, 11416152, 9190208
Leads on, in another pathway, to: Association of Rb with Cyclin E:Cdk2 complexes (in Cyclin E associated events during G1/S transition); PP2A mediated localization of RB1 protein in chromatin (in Inhibition of replication initiation of damaged DNA by RB1/E2F1)

Participating genes (sub-pathways included) (24): F43B10.1, F52C6.3, Y71G12B.27, cdk-2, cdk-4, cdk-7, cki-1, cki-2, cul-1, cyd-1, cye-1, cyh-1, dpl-1, efl-1, efl-2, let-92, lin-35, mnat-1, paa-1, skpt-1, skr-1, sur-6, ubq-1, ubq-2